IMP biosynthesis via de novo pathway in Zopfia rhizophila CBS 207.26

Class: Purine metabolism. Proteins placed by automatic annotation (unreviewed entries).

Sub-pathway: IMP from 5-formamido-1-(5-phospho-D-ribosyl)imidazole-4-carboxamide
Step 1 of 1: IMP cyclohydrolase (EC 3.5.4.10); phosphoribosylaminoimidazolecarboxamide formyltransferase (EC 2.1.2.3). Genes: K469DRAFT_711458 (A0A6A6DVG4)
  IMP + H2O = 5-formamido-1-(5-phospho-D-ribosyl)imidazole-4-carboxamide [RHEA:18445]
  (6R)-10-formyltetrahydrofolate + 5-amino-1-(5-phospho-beta-D-ribosyl)imidazole-4-carboxamide = 5-formamido-1-(5-phospho-D-ribosyl)imidazole-4-carboxamide + (6S)-5,6,7,8-tetrahydrofolate [RHEA:22192]

Sub-pathway: N(2)-formyl-N(1)-(5-phospho-D-ribosyl)glycinamide from N(1)-(5-phospho-D-ribosyl)glycinamide (10-formyl THF route)
Step 1 of 1: phosphoribosylglycinamide formyltransferase 1 (EC 2.1.2.2). Genes: K469DRAFT_639114 (A0A6A6DR98)
  N(1)-(5-phospho-beta-D-ribosyl)glycinamide + (6R)-10-formyltetrahydrofolate = N(2)-formyl-N(1)-(5-phospho-beta-D-ribosyl)glycinamide + (6S)-5,6,7,8-tetrahydrofolate + H(+) [RHEA:15053]

Sub-pathway: 5-amino-1-(5-phospho-D-ribosyl)imidazole from N(2)-formyl-N(1)-(5-phospho-D-ribosyl)glycinamide
Step 1 of 2: phosphoribosylformylglycinamidine synthase (EC 6.3.5.3). Genes: K469DRAFT_735841 (A0A6A6EQ97)
  N(2)-formyl-N(1)-(5-phospho-beta-D-ribosyl)glycinamide + L-glutamine + ATP + H2O = 2-formamido-N(1)-(5-O-phospho-beta-D-ribosyl)acetamidine + L-glutamate + ADP + phosphate + H(+) [RHEA:17129]
Step 2 of 2: phosphoribosylformylglycinamidine cyclo-ligase (EC 6.3.3.1). Genes: K469DRAFT_588365 (A0A6A6DSN4)
  2-formamido-N(1)-(5-O-phospho-beta-D-ribosyl)acetamidine + ATP = 5-amino-1-(5-phospho-beta-D-ribosyl)imidazole + ADP + phosphate + H(+) [RHEA:23032]

Sub-pathway: 5-amino-1-(5-phospho-D-ribosyl)imidazole-4-carboxylate from 5-amino-1-(5-phospho-D-ribosyl)imidazole (carboxylase route)
Step 1 of 1: phosphoribosylaminoimidazole carboxylase (EC 4.1.1.21). Genes: K469DRAFT_699370 (A0A6A6EX13)
  5-amino-1-(5-phospho-D-ribosyl)imidazole-4-carboxylate + H(+) = 5-amino-1-(5-phospho-beta-D-ribosyl)imidazole + CO2 [RHEA:10792]

Sub-pathway: 5-amino-1-(5-phospho-D-ribosyl)imidazole-4-carboxamide from 5-amino-1-(5-phospho-D-ribosyl)imidazole-4-carboxylate
Step 2 of 2: adenylosuccinate lyase (EC 4.3.2.2). Genes: K469DRAFT_712945 (A0A6A6D887), K469DRAFT_739422 (A0A6A6E121)
  N(6)-(1,2-dicarboxyethyl)-AMP = fumarate + AMP [RHEA:16853]
  (2S)-2-[5-amino-1-(5-phospho-beta-D-ribosyl)imidazole-4-carboxamido]succinate = 5-amino-1-(5-phospho-beta-D-ribosyl)imidazole-4-carboxamide + fumarate [RHEA:23920]

Not placed at a step:
Member: homoserine kinase (EC 2.7.1.39). Genes: K469DRAFT_572194 (A0A6A6E3R8)
  L-homoserine + ATP = O-phospho-L-homoserine + ADP + H(+) [RHEA:13985]
Other members. Genes: K469DRAFT_679040 (A0A6A6DF29), K469DRAFT_559521 (A0A6A6EFJ2)
